Anaplerotic Reactions in Sporosarcina koreensis S K12
Subsystem of EMBL GEMs Sporosarcina koreensis S K12, a genome-scale metabolic model of Sporosarcina koreensis S K12. It holds 3 reactions and 4 genes.
The model file names no subsystems; reactions are grouped by the subsystem or pathway that their identifiers have in BiGG, VMH, KEGG or MetaCyc, so a group may be only a fragment of its pathway.

1. Malic enzyme (NADP), EC 1.1.1.40
   L-Malate + NADP+ => CO2 + NADPH + Pyruvate  (cytosol)
   Genes: WP_040286057.1

2. Inorganic diphosphatase, EC 3.6.1.1
   H2O + Diphosphate => H+ + 2 Phosphate  (cytosol)
   Genes: WP_040285582.1 or WP_040286190.1

3. Phosphoenolpyruvate carboxykinase, EC 4.1.1.49
   ATP + Oxaloacetate => ADP + CO2 + Phosphoenolpyruvate  (cytosol)
   Genes: WP_040286060.1

Genes: WP_040286057.1, WP_040285582.1, WP_040286190.1, WP_040286060.1